Organism: Methylacidiphilum kamchatkense Kam1, genome GCF_007475525.1 (Verrucomicrobiota); 8 of 16 orthologous groups of one pathway present.

- GltA, Citrate synthase (COG0372; EC 2.3.3.16): kam1_RS08515 (WP_039720948.1, 374 aa)
- AcnA, Aconitase A (COG1048; EC 4.2.1.3): kam1_RS04875 (WP_039721653.1, 914 aa)
- LeuB, Isocitrate dehydrogenase (COG0473; EC 1.1.1.42): kam1_RS04500 (WP_039721713.1, 481 aa), kam1_RS07530 (WP_039720509.1, 370 aa)
- SucA, 2-oxoglutarate dehydrogenase complex, dehydrogenase (E1) component (COG0567; EC 1.2.4.2): kam1_RS00290 (WP_172616745.1, 922 aa)
- SucD, Succinyl-CoA synthetase, alpha subunit (COG0074; EC 6.2.1.5): kam1_RS04970 (WP_039721638.1, 296 aa)
- SdhA, Succinate dehydrogenase, flavoprotein subunit (COG1053; EC 1.3.5.1): kam1_RS08315 (WP_315861688.1, 522 aa), kam1_RS11090 (WP_276507616.1, 141 aa)
- SdhB/FrdB, Succinate dehydrogenase, Fe-S protein subunit (COG0479; EC 1.3.5.1): kam1_RS08310 (WP_039720979.1, 253 aa)
- FumC, Fumarase hydratase, class II (COG0114; EC 4.2.1.2): kam1_RS11025 (WP_276507658.1, 73 aa), kam1_RS11030 (WP_276507659.1, 379 aa)
Not found in this genome: AcnB (COG1049), Icd (COG0538), IcdM (COG2838), SucC (COG0045), TtdA (COG1951), FumA (COG1838), Mdh (COG0039), AllD (COG2055)

Pathway or system: TCA cycle.
